Pathway: Mismatch repair - Aeromonas dhakensis
KEGG pathway adh03430
Organism: Aeromonas dhakensis (Prokaryotes > Bacteria > other Gammaproteobacteria > Aeromonas)
The steps and any description are KEGG's general ones. This genome's genes are matched to them by orthology.
Class: Genetic Information Processing > Replication and repair

DNA mismatch repair (MMR) is a highly conserved biological pathway that plays a key role in maintaining genomic stability. MMR corrects DNA mismatches generated during DNA replication, thereby preventing mutations from becoming permanent in dividing cells. MMR also suppresses homologous recombination and was recently shown to play a role in DNA damage signaling. Defects in MMR are associated with genome-wide instability, predisposition to certain types of cancer including HNPCC, resistance to certain chemotherapeutic agents, and abnormalities in meiosis and sterility in mammalian systems. The Escherichia coli MMR pathway has been extensively studied and is well characterized. In E. coli, the mismatch-activated MutS-MutL-ATP complex licenses MutH to incise the nearest unmethylated GATC sequence. UvrD and an exonuclease generate a gap. This gap is filled by pol III and DNA ligase. The GATC sites are then methylated by Dam. Several human MMR proteins have been identified based on their homology to E. coli MMR proteins. These include human homologs of MutS and MutL. Although E. coli MutS and MutL proteins are homodimers, human MutS and MutL homologs are heterodimers. The role of hemimethylated dGATC sites as a signal for strand discrimination is not conserved from E. coli to human. Human MMR is presumed to be nick-directed in vivo, and is thought to discriminate daughter and template strands using a strand-specific nick.

## Genes
* mutS (CK627_00810): DNA mismatch repair protein MutS [K03555]
* CK627_21605: DNA mismatch repair endonuclease MutL [K03572]
* CK627_07165: DNA mismatch repair endonuclease MutH [K03573]
* CK627_04865: DNA helicase II [K03657; EC 5.6.2.4]
* CK627_16515: exodeoxyribonuclease I [K01141; EC 3.1.11.1]
* CK627_13740: exodeoxyribonuclease VII large subunit [K03601; EC 3.1.11.6]
* CK627_09155: exodeoxyribonuclease VII small subunit [K03602; EC 3.1.11.6]
* CK627_09360: single-stranded-DNA-specific exonuclease RecJ [K07462; EC 3.1.-.-]
* CK627_02030: single-stranded DNA-binding protein [K03111]
* CK627_20195: DNA polymerase III subunit alpha [K02337; EC 2.7.7.7]
* CK627_03900: DNA polymerase III subunit beta [K02338; EC 2.7.7.7]
* CK627_14830: DNA polymerase III subunit gamma/tau [K02343; EC 2.7.7.7]
* holA (CK627_09480): DNA polymerase III subunit delta [K02340; EC 2.7.7.7]
* holB (CK627_15050): DNA polymerase III subunit delta' [K02341; EC 2.7.7.7]
* CK627_13965: DNA polymerase III subunit epsilon [K02342; EC 2.7.7.7]
* CK627_18230: DNA polymerase III subunit epsilon [K02342; EC 2.7.7.7]
* CK627_00725: DNA polymerase III subunit chi [K02339; EC 2.7.7.7]
* ligA (CK627_20020): DNA ligase (NAD(+)) LigA [K01972; EC 6.5.1.2]
* CK627_09800: DNA adenine methylase [K06223; EC 2.1.1.72]
